Ubiquinone biosynthesis in Maioricimonas rarisocia Mal4

Genome GCF_007747795.1 (Planctomycetota); 5 of 9 orthologous groups present.

- UbiA, 4-hydroxybenzoate polyprenyltransferase (COG0382; EC 2.5.1.39): Mal4_RS14750 (WP_145369969.1, 313 aa), Mal4_RS21585 (WP_145371217.1, 295 aa)
  an all-trans-polyprenyl diphosphate + 4-hydroxybenzoate = a 4-hydroxy-3-(all-trans-polyprenyl)benzoate + diphosphate
- UbiD, 3-polyprenyl-4-hydroxybenzoate decarboxylase catalytic subunit (COG0043; EC 4.1.1.98): Mal4_RS07440 (WP_145368020.1, 610 aa)
  a 4-hydroxy-3-(all-trans-polyprenyl)benzoate + H(+) = a 2-(all-trans-polyprenyl)phenol + CO2
- UbiX, 3-polyprenyl-4-hydroxybenzoate decarboxylase partner subunit (COG0163; EC 2.5.1.129): Mal4_RS14725 (WP_145369964.1, 234 aa)
  dimethylallyl phosphate + FMNH2 = prenylated FMNH2 + phosphate
- AarF, Probable protein kinase of UbiI (COG0661): Mal4_RS00320 (WP_145366486.1, 557 aa)
- UbiG, 2-polyprenyl-6-hydroxyphenol methylase (COG2227; EC 2.1.1.222): Mal4_RS01740 (WP_145366780.1, 306 aa), Mal4_RS01840 (WP_145366799.1, 337 aa), Mal4_RS02470 (WP_145366911.1, 265 aa), Mal4_RS03930 (WP_145367172.1, 242 aa), Mal4_RS05670 (WP_145367490.1, 285 aa), Mal4_RS06360 (WP_145367666.1, 261 aa), Mal4_RS06580 (WP_145367744.1, 266 aa), Mal4_RS07560 (WP_197444191.1, 432 aa), Mal4_RS12030 (WP_145369474.1, 323 aa), Mal4_RS22605 (WP_197443718.1, 195 aa)
  a 3-(all-trans-polyprenyl)benzene-1,2-diol + S-adenosyl-L-methionine = a 2-methoxy-6-(all-trans-polyprenyl)phenol + S-adenosyl-L-homocysteine + H(+)
Not found in this genome: UbiC (COG3161), UbiH (COG0654), COQ7 (COG2941), COQ4 (COG5031)
